Lipopolysaccharide biosynthesis in Alkanindiges hydrocarboniclasticus

Class: Bacterial outer membrane biogenesis. Proteins placed by automatic annotation (unreviewed entries).

Member: 3-deoxy-8-phosphooctulonate synthase (EC 2.5.1.55). Genes: kdsA (BKE30_11625, A0A1S8CT60)
  D-arabinose 5-phosphate + phosphoenolpyruvate + H2O = 3-deoxy-alpha-D-manno-2-octulosonate-8-phosphate + phosphate [RHEA:14053]
Member: Kdo2-lipid IVA acyltransferase (EC 2.3.1.241). Genes: lpxL (BKE30_01015, A0A1S8CZ23)
  an alpha-Kdo-(2->4)-alpha-Kdo-(2->6)-lipid IVA + a fatty acyl-[ACP] = an alpha-Kdo-(2->4)-alpha-Kdo-(2->6)-(acyl)-lipid IVA + holo-[ACP] [RHEA:69396]
